Pathway: Integrated stress response (ISR) signaling pathway - Pseudomonas nunensis
KEGG pathway pnb04156
Organism: Pseudomonas nunensis (Prokaryotes > Bacteria > other Gammaproteobacteria > Pseudomonas)
The steps and any description are KEGG's general ones. This genome's genes are matched to them by orthology.
Only part of this genome's gene assignments is listed here.
Class: Cellular Processes > Cell growth and death

[Genes]
dnaK (NK667_23325): molecular chaperone DnaK [K04043]
groL (NK667_01750): chaperonin GroEL [K04077; EC 5.6.1.7]
htpG (NK667_18810): molecular chaperone HtpG [K04079]
